Organism: Sequoiadendron giganteum
Source: MapMan bin assignment (PLAZA 5.0)

5-aminolevulinic acid formation (3):
SEGI_01300, SEGI_33988, SEGI_17449

Uroporphyrinogen III formation (3):
SEGI_23261 SEGI_21965 SEGI_40608

Siroheme (3):
SEGI_02284, SEGI_02514, SEGI_24059

Protoporphyrin IX formation (6):
SEGI_02394, SEGI_06622, SEGI_08587, SEGI_17269, SEGI_21138, SEGI_28664

Heme and modification (6):
SEGI_19091, SEGI_25012, SEGI_30429, SEGI_39535, SEGI_10447, SEGI_07753

MapMan bin: Coenzyme metabolism > tetrapyrrol biosynthesis
Identifier: 7.12
Parent bin: Coenzyme metabolism
Child terms with annotated genes: Coenzyme metabolism > tetrapyrrol biosynthesis > 5-aminolevulinic acid formation (3); Coenzyme metabolism > tetrapyrrol biosynthesis > uroporphyrinogen III formation (3); Coenzyme metabolism > tetrapyrrol biosynthesis > siroheme biosynthesis (3); Coenzyme metabolism > tetrapyrrol biosynthesis > protoporphyrin IX formation (6); Coenzyme metabolism > tetrapyrrol biosynthesis > heme biosynthesis and modification (6)
